Zinc influx into cells by the SLC39 gene family

Organism: Gallus gallus
Source: Reactome R-GGA-442380; GO: zinc ion transmembrane transport (GO:0071577)

Inferred computationally, by protein orthology, from the curated human pathway; names of forms and residue numbers follow that pathway's proteins.

Part of: Zinc transporters

References, PMID: 12659941, 12748861

Steps (the source gives no order):

(1) ZIP6 and ZIP14 mediate zinc influx into cells
Reaction: Zn2+ [extracellular region] → Zn2+ [cytosol]
Enzyme or catalyst: SLC39A6 [plasma membrane], zinc ion transmembrane transporter activity
References, PMID: 15642354, 12839489
Leads on, in another pathway, to: ZnT5 transports zinc into secretory granules in pancreatic beta cells (in Insulin processing); NRAMP1 transports divalent metal ions across phagosomal membranes of macrophages (in Ion influx/efflux at host-pathogen interface); ZnT8 transports zinc into the Golgi apparatus (in Insulin processing); SLC30A8 transports Zn2+ from cytosol to secretory granule (in Insulin processing); ZnT5 transports zinc into the golgi apparatus (in Insulin processing)

(2) ZIP8 mediates zinc influx into cells
Reaction: Zn2+ [extracellular region] + 2 HCO3- [extracellular region] → 2 HCO3- [cytosol] + Zn2+ [cytosol]
Enzyme or catalyst: SLC39A8 [plasma membrane], zinc ion transmembrane transporter activity
Where:
  HCO3- = hydrogencarbonate
References, PMID: 19265717, 18390834, 16638970
Leads on, in another pathway, to: ZnT5 transports zinc into secretory granules in pancreatic beta cells (in Insulin processing); NRAMP1 transports divalent metal ions across phagosomal membranes of macrophages (in Ion influx/efflux at host-pathogen interface); ZnT8 transports zinc into the Golgi apparatus (in Insulin processing); SLC30A8 transports Zn2+ from cytosol to secretory granule (in Insulin processing); ZnT5 transports zinc into the golgi apparatus (in Insulin processing)

(3) SLC39A1-4 transports Zn2+ from extracellular region to cytosol
Reaction: Zn2+ [extracellular region] → Zn2+ [cytosol]
Enzyme or catalyst: SLC39A3 [plasma membrane], zinc ion transmembrane transporter activity
References, PMID: 12032886, 12068297, 10364181, 17550612, 11301334, 18003899, 19755388, 10681536, 10610721
Leads on, in another pathway, to: ZnT5 transports zinc into secretory granules in pancreatic beta cells (in Insulin processing); NRAMP1 transports divalent metal ions across phagosomal membranes of macrophages (in Ion influx/efflux at host-pathogen interface); ZnT8 transports zinc into the Golgi apparatus (in Insulin processing); SLC30A8 transports Zn2+ from cytosol to secretory granule (in Insulin processing); ZnT5 transports zinc into the golgi apparatus (in Insulin processing)

Genes (3): SLC39A3, SLC39A6, SLC39A8